Organism: Neoundibacterium parvum. Proteins placed by automatic annotation (unreviewed entries).

Sub-pathway: L-valine from pyruvate
Step 1 of 4: acetolactate synthase (EC 2.2.1.6). Genes: EJN92_20785 (A0A3Q9BTN0), ilvN (EJN92_20780, A0A3Q9BU16)
  2 pyruvate + H(+) = (2S)-2-acetolactate + CO2 [RHEA:25249]
Step 2 of 4: ketol-acid reductoisomerase (NADP(+)) (EC 1.1.1.86); ketol-acid reductoisomerase [NAD(P)(+)] (EC 1.1.1.383). Genes: ilvC (EJN92_20775, A0A3Q9BUM1)
  (2R)-2,3-dihydroxy-3-methylbutanoate + NADP(+) = (2S)-2-acetolactate + NADPH + H(+) [RHEA:22068]
  (2R,3R)-2,3-dihydroxy-3-methylpentanoate + NADP(+) = (S)-2-ethyl-2-hydroxy-3-oxobutanoate + NADPH + H(+) [RHEA:13493]
Step 3 of 4: dihydroxy-acid dehydratase (EC 4.2.1.9). Genes: ilvD (EJN92_03660, A0A3S9HGE1)
  (2R)-2,3-dihydroxy-3-methylbutanoate = 3-methyl-2-oxobutanoate + H2O [RHEA:24809]
  (2R,3R)-2,3-dihydroxy-3-methylpentanoate = (S)-3-methyl-2-oxopentanoate + H2O [RHEA:27694]

Pathway: L-valine biosynthesis (amino-acid biosynthesis) in Neoundibacterium parvum.
